Organism: Giardia muris. Proteins placed by automatic annotation (unreviewed entries).

Other members. Genes: GMRT_11032 (A0A4Z1SNH5)

Pathway: GDP-alpha-D-mannose biosynthesis (nucleotide-sugar biosynthesis) in Giardia muris.
